Target: Rpa3
Organism: Mus musculus (translated from human by orthology)
Evidence: text mining, prediction, high-throughput screens or automatic expansion of pathway diagrams; not curated as such by hand
Identifier: Q9CQ71
Protein name: Replication protein A 14 kDa subunit

Text-mined or predicted regulation:
Transcription factors without a cited paper, each regulates transcription of Rpa3: Bmal1, Foxk1, Mafb [ReMap, DoRothEA confidence D]; Cebpa, Ctcf, Egr1, Ets1, Fos, Foxa1, Foxp1, Gata2, Hnf4a, Mitf, Stat1, Tfap2c [PAZAR, DoRothEA confidence D]; E2f1 [RegNetwork, TRED, DoRothEA confidence D]; Gata3 [JASPAR, PAZAR, DoRothEA confidence C]